# alpha-Linolenic acid metabolism - Cherax quadricarinatus (Australian red claw crayfish)
KEGG pathway cqd00592
Organism: Cherax quadricarinatus (Australian red claw crayfish) (Eukaryotes > Animals > other Arthropods > Crustaceans)
The steps and any description are KEGG's general ones. This genome's genes are matched to them by orthology.
Class: Metabolism > Lipid metabolism

Reactions
- (9S,13S,15Z)-12-Oxo-10,11-dihydrophyto-15-enoate => OPC8-CoA. ATP + (9S,13S,15Z)-12-Oxo-10,11-dihydrophyto-15-enoate + CoA <=> AMP + Diphosphate + OPC8-CoA (R07887, EC 6.2.1.-). Catalysed by OPC-8:0 CoA ligase 1: 128692722.
- OPC8-CoA => trans-2-Enoyl-OPC8-CoA. OPC8-CoA + FAD <=> trans-2-Enoyl-OPC8-CoA + FADH2 (R07888, EC 1.3.3.6). Catalysed by acyl-CoA oxidase: ACOX1 (128696731), 128699344.
- OPC6-CoA => trans-2-Enoyl-OPC6-CoA. OPC6-CoA + FAD <=> trans-2-Enoyl-OPC6-CoA + FADH2 (R07892, EC 1.3.3.6). Catalysed by acyl-CoA oxidase: ACOX1, 128699344.
- OPC4-CoA => trans-2-Enoyl-OPC4-CoA. OPC4-CoA + FAD <=> trans-2-Enoyl-OPC4-CoA + FADH2 (R07896, EC 1.3.3.6). Catalysed by acyl-CoA oxidase: ACOX1, 128699344.
- Phosphatidylcholine => (9Z,12Z,15Z)-Octadecatrienoic acid. Phosphatidylcholine + H2O <=> 1-Acyl-sn-glycero-3-phosphocholine + (9Z,12Z,15Z)-Octadecatrienoic acid (R07859, EC 3.1.1.4). Catalysed by secretory phospholipase A2: 128686824, 128696119, 128696812, 128697244; cytosolic phospholipase A2: 128701563, 138850928; calcium-independent phospholipase A2: 128694644, iPLA2-VIA (128697465).
